Ligand: FAM3D
Organism: Pan troglodytes

Receptors in cell-cell communication lists:
- FPR1 (N-formyl peptide receptor 1 (Fragment)): listed by ConnectomeDB2025; inferred from the human pair; PMID 29853563
- FPR2 (N-formyl peptide receptor 2 (Fragment)): listed by ConnectomeDB2025; inferred from the human pair; PMID 29853563